Acetyl-CoA biosynthesis in Kibdelosporangium phytohabitans

Class: Metabolic intermediate biosynthesis. Proteins placed by automatic annotation (unreviewed entries).

Sub-pathway: acetyl-CoA from acetate
Step 1 of 2: acetate kinase (EC 2.7.2.1). Genes: ackA (AOZ06_20770, A0A0N9HZ31)
  acetate + ATP = acetyl phosphate + ADP [RHEA:11352]
